# Lipid metabolism > lipid degradation > phospholipase activities > phospholipase D activities > phospholipase D (PLD-epsilon)

Organism: Trochodendron aralioides
Source: MapMan bin assignment (PLAZA 5.0)

Genes assigned to this bin (1):
- TAR626G1979

Identifier: 5.7.2.4.4
Parent bin: Lipid metabolism > lipid degradation > phospholipase activities > phospholipase D activities
